Bile acid biosynthesis in Atractosteus spatula

Class: Lipid metabolism. Proteins placed by automatic annotation (unreviewed entries).

Other members. Genes: Cyp7a1_0 (GTO95_0009338, A0A8J7P3V1)
